Path2Models BMID000000140980: Pantothenate and CoA biosynthesis
Organism: Erwinia carotovora subsp. atroseptica (strain SCRI 1043 / ATCC BAA-672)
23 reactions and 48 genes.
The model assigns no subsystems; reactions are grouped by the KEGG pathway of their KEGG reaction, so a group may be only a fragment of its pathway. Arrows are two-way because the pipeline did not curate directions.

reaction | equation | compartment | EC | gene rule | PMID
MNXR392_i: pyruvate:pyruvate acetaldehydetransferase (decarboxylating) | H(+) + 2 pyruvate <=> CO(2) + 2-acetyllactate | intracellular | 2.2.1.6, 4.1.3.18 | ECA0741 or ECA1426 or ECA3828 or ECA3829 or ECA3848 or ECA3849 or ECA4228 or ECA4229 or MetaCyc_GJNB_765_MONOMER or MetaCyc_GJNB_3903_MONOMER or MetaCyc_GJNB_3904_MONOMER or MetaCyc_GJNB_3924_MONOMER or MetaCyc_GJNB_3925_MONOMER or MetaCyc_GJNB_4317_MONOMER or MetaCyc_GJNB_4318_MONOMER | -
MNXR3145_i: 2,3-Dihydroxy-3-methylbutanoate:NADP+ oxidoreductase (isomerizing) | H(+) + 2-acetyllactate + NADPH <=> NADP(+) + 2,3-dihydroxy-3-methylbutanoate | intracellular | 1.1.1.86 | ECA4221 or MetaCyc_GJNB_4310_MONOMER | -
MNXR1535_i: 2,3-Dihydroxy-3-methylbutanoate hydro-lyase | 2,3-dihydroxy-3-methylbutanoate <=> H2O + 3-methyl-2-oxobutanoate | intracellular | 4.2.1.9 | ECA4226 or MetaCyc_GJNB_4315_MONOMER | -
MNXR32586_i: L-Valine:2-oxoglutarate aminotransferase | 3-methyl-2-oxobutanoate + L-glutamate <=> L-valine zwitterion + 2-oxoglutarate | intracellular | 2.6.1.42, 2.6.1.6 | ECA2971 or ECA4227 or ECA3033 or ECA4386 or MetaCyc_GJNB_4316_MONOMER | -
MNXR3626_i: 5,10-Methylenetetrahydrofolate:3-methyl-2-oxobutanoate hydroxymethyltransferase | (6R)-5,10-methylenetetrahydrofolate + H2O + 3-methyl-2-oxobutanoate <=> (6S)-5,6,7,8-tetrahydrofolate + 2-dehydropantoate | intracellular | 2.1.2.11 | ECA3321 or MetaCyc_GJNB_3377_MONOMER | -
MNXR1788_i: (R)-Pantoate:NADP+ 2-oxidoreductase | H(+) + NADPH + 2-dehydropantoate <=> NADP(+) + (R)-pantoate | intracellular | 1.1.1.169 | ECA1136 or ECA1579 or MetaCyc_GJNB_1166_MONOMER or MetaCyc_GJNB_1615_MONOMER | -
MNXR1810_i: 5,6-Dihydrouracil:NADP+ oxidoreductase | H(+) + uracil + NADPH <=> NADP(+) + 5,6-dihydrouracil | intracellular | 1.3.1.1, 1.3.1.2 | - | -
MNXR1580_i: 5,6-Dihydrouracil amidohydrolase | H2O + 5,6-dihydrouracil <=> H(+) + N-carbamoyl-beta-alaninate | intracellular | 3.5.2.2 | MetaCyc_GJNB_2682_MONOMER | -
MNXR5290_i: N-Carbamoyl-beta-alanine amidohydrolase | 2 H(+) + H2O + N-carbamoyl-beta-alaninate <=> CO(2) + beta-alanine zwitterion + NH4(+) | intracellular | 3.5.1.6 | MetaCyc_GJNB_4369_MONOMER | -
MNXR4088_i: (R)-Pantoate:beta-alanine ligase (AMP-forming) | H(+) + diphosphate(3-) + AMP + (R)-pantothenate <=> beta-alanine zwitterion + ATP + (R)-pantoate | intracellular | 6.3.2.1 | ECA3322 or MetaCyc_GJNB_3378_MONOMER | -
MNXR855_i: L-aspartate 1-carboxy-lyase (beta-alanine-forming) | H(+) + L-aspartate(1-) <=> CO(2) + beta-alanine zwitterion | intracellular | 4.1.1.11, 4.1.1.15 | ECA3323 or MetaCyc_GJNB_3379_MONOMER | -
MNXR6078_i: Pantothenate amidohydrolase | H2O + (R)-pantothenate <=> beta-alanine zwitterion + (R)-pantoate | intracellular | 3.5.1.22 | ECA3322 | -
MNXR4382_i: N-[(R)-4'-Phosphopantothenoyl]-L-cysteine carboxy-lyase | H(+) + N-[(R)-4-phosphonatopantothenoyl]-L-cysteinate <=> CO(2) + D-pantetheine 4'-phosphate | intracellular | 4.1.1.36 | ECA0144 or MetaCyc_GJNB_146_MONOMER | -
MNXR35616_i: [Acyl-carrier-protein] 4'-pantetheine-phosphohydrolase | H2O + holo-[acyl-carrier protein] <=> apo-[acyl-carrier protein] + D-pantetheine 4'-phosphate | intracellular | 3.1.4.14 | ECA1118 or MetaCyc_GJNB_2045_MONOMER | -
MNXR35618_i: CoA:apo-[acyl-carrier-protein] pantetheinephosphotransferase | CoA + apo-[acyl-carrier protein] <=> adenosine 3',5'-bisphosphate + holo-[acyl-carrier protein] | intracellular | 2.7.8.-, 2.7.8.7 | ECA3274 or MetaCyc_GJNB_3324_MONOMER | -
MNXR5843_i: ATP:pantothenate 4'-phosphotransferase | H(+) + D-pantetheine 4'-phosphate + ADP <=> pantetheine + ATP | intracellular | 2.7.1.33, 2.7.1.34 | ECA0215 | -
MNXR4514_i: ATP:pantetheine-4'-phosphate adenylyltransferase | H(+) + ATP + D-pantetheine 4'-phosphate <=> diphosphate(3-) + 3'-dephospho-CoA(2-) | intracellular | 2.7.7.3 | ECA0150 or MetaCyc_GJNB_152_MONOMER | -
MNXR1772_i: ATP:dephospho-CoA 3'-phosphotransferase | H(+) + CoA + ADP <=> ATP + 3'-dephospho-CoA(2-) | intracellular | 2.7.1.24 | ECA3802 or MetaCyc_GJNB_3878_MONOMER | -
MNXR1773_i: Dephospho-CoA nucleotidohydrolase | H2O + 3'-dephospho-CoA(2-) <=> 2 H(+) + AMP + D-pantetheine 4'-phosphate | intracellular | 3.6.1.9 | ECA0150 | -
MNXR4401_i: (R)-4'-Phosphopantothenate:L-cysteine ligase | H(+) + diphosphate(3-) + AMP + N-[(R)-4-phosphonatopantothenoyl]-L-cysteinate <=> ATP + (R)-4'-phosphopantothenate + L-cysteine zwitterion | intracellular | 6.3.2.5 | ECA0144 | -
MNXR4400_i: (R)-4'-Phosphopantothenate:L-cysteine ligase | (R)-4'-phosphopantothenate + L-cysteine zwitterion + CTP(3-) <=> H(+) + diphosphate(3-) + CMP + N-[(R)-4-phosphonatopantothenoyl]-L-cysteinate | intracellular | 6.3.2.5 | ECA0144 or MetaCyc_GJNB_146_MONOMER | -
MNXR15661_i: ATP:pantothenate 4'-phosphotransferase | H(+) + N-[(R)-4-phosphonatopantothenoyl]-L-cysteinate + ADP <=> ATP + N-[(R)-pantothenoyl]-L-cysteinate | intracellular | 2.7.1.33 | ECA0215 | -
MNXR4362_i: ATP:pantothenate 4'-phosphotransferase | H(+) + (R)-4'-phosphopantothenate + ADP <=> ATP + (R)-pantothenate | intracellular | 2.7.1.33 | ECA0215 or MetaCyc_GJNB_221_MONOMER | -